Glycine biosynthesis in Pseudozobellia thermophila

Class: Amino-acid biosynthesis. Proteins placed by automatic annotation (unreviewed entries).

Sub-pathway: glycine from L-serine
Step 1 of 1: glycine hydroxymethyltransferase (EC 2.1.2.1). Genes: glyA (SAMN04488513_102323, A0A1M6F7K4)
  (6R)-5,10-methylene-5,6,7,8-tetrahydrofolate + glycine + H2O = (6S)-5,6,7,8-tetrahydrofolate + L-serine [RHEA:15481]
